Organism: Actinobacillus lignieresii. Proteins placed by automatic annotation (unreviewed entries).

Sub-pathway: orotate from (S)-dihydroorotate (quinone route)
Step 1 of 1: dihydroorotate dehydrogenase (quinone) (EC 1.3.5.2). Genes: pyrD (NCTC4191_00545, A0A380TUP4)
  (S)-dihydroorotate + a quinone = orotate + a quinol [RHEA:30187]

Sub-pathway: UMP from orotate
Step 1 of 2: orotate phosphoribosyltransferase (EC 2.4.2.10). Genes: pyrE (NCTC4191_01042, A0A380TYR9)
  orotidine 5'-phosphate + diphosphate = orotate + 5-phospho-alpha-D-ribose 1-diphosphate [RHEA:10380]
Step 2 of 2: orotidine-5'-phosphate decarboxylase (EC 4.1.1.23). Genes: pyrF (NCTC4191_00634, A0A380TUJ1)
  orotidine 5'-phosphate + H(+) = UMP + CO2 [RHEA:11596]

Pathway: UMP biosynthesis via de novo pathway (pyrimidine metabolism) in Actinobacillus lignieresii.
